L-histidine biosynthesis in Ancylobacter novellus DSM 506

Class: Amino-acid biosynthesis. Proteins placed by automatic annotation (unreviewed entries).

Sub-pathway: L-histidine from 5-phospho-alpha-D-ribose 1-diphosphate
Step 1 of 9: ATP phosphoribosyltransferase (EC 2.4.2.17). Genes: hisG (Snov_4459, D7A3T9)
  1-(5-phospho-beta-D-ribosyl)-ATP + diphosphate = 5-phospho-alpha-D-ribose 1-diphosphate + ATP [RHEA:18473]
Step 2 of 9: phosphoribosyl-ATP diphosphatase (EC 3.6.1.31). Genes: hisE (Snov_3831, D6ZYY2), Snov_3289 (D7A8M9)
  1-(5-phospho-beta-D-ribosyl)-ATP + H2O = 1-(5-phospho-beta-D-ribosyl)-5'-AMP + diphosphate + H(+) [RHEA:22828]
Step 3 of 9: phosphoribosyl-AMP cyclohydrolase (EC 3.5.4.19); phosphoribosyl-ATP diphosphatase (EC 3.6.1.31). Genes: hisI (Snov_2019, D7A056)
  1-(5-phospho-beta-D-ribosyl)-5'-AMP + H2O = 1-(5-phospho-beta-D-ribosyl)-5-[(5-phospho-beta-D-ribosylamino)methylideneamino]imidazole-4-carboxamide [RHEA:20049]
  1-(5-phospho-beta-D-ribosyl)-ATP + H2O = 1-(5-phospho-beta-D-ribosyl)-5'-AMP + diphosphate + H(+) [RHEA:22828]
Step 4 of 9: 1-(5-phosphoribosyl)-5-[(5-phosphoribosylamino)methylideneamino]imidazole-4-carboxamide isomerase (EC 5.3.1.16). Genes: hisA (Snov_3829, D6ZYY0)
  1-(5-phospho-beta-D-ribosyl)-5-[(5-phospho-beta-D-ribosylamino)methylideneamino]imidazole-4-carboxamide = 5-[(5-phospho-1-deoxy-D-ribulos-1-ylimino)methylamino]-1-(5-phospho-beta-D-ribosyl)imidazole-4-carboxamide [RHEA:15469]
Step 5 of 9: imidazole glycerol-phosphate synthase (EC 4.3.2.10). Genes: hisF (Snov_3830, D6ZYY1)
  5-[(5-phospho-1-deoxy-D-ribulos-1-ylimino)methylamino]-1-(5-phospho-beta-D-ribosyl)imidazole-4-carboxamide + L-glutamine = D-erythro-1-(imidazol-4-yl)glycerol 3-phosphate + 5-amino-1-(5-phospho-beta-D-ribosyl)imidazole-4-carboxamide + L-glutamate + H(+) [RHEA:24793]
Step 5 of 9: imidazole glycerol-phosphate synthase (EC 4.3.2.10); glutaminase (EC 3.5.1.2). Genes: hisH (Snov_3828, D6ZYX9)
  5-[(5-phospho-1-deoxy-D-ribulos-1-ylimino)methylamino]-1-(5-phospho-beta-D-ribosyl)imidazole-4-carboxamide + L-glutamine = D-erythro-1-(imidazol-4-yl)glycerol 3-phosphate + 5-amino-1-(5-phospho-beta-D-ribosyl)imidazole-4-carboxamide + L-glutamate + H(+) [RHEA:24793]
  L-glutamine + H2O = L-glutamate + NH4(+) [RHEA:15889]
Step 6 of 9: imidazoleglycerol-phosphate dehydratase (EC 4.2.1.19). Genes: hisB (Snov_3826, D6ZYX7)
  D-erythro-1-(imidazol-4-yl)glycerol 3-phosphate = 3-(imidazol-4-yl)-2-oxopropyl phosphate + H2O [RHEA:11040]
Step 7 of 9: histidinol-phosphate transaminase (EC 2.6.1.9). Genes: hisC (Snov_3471, D7A9I3)
  L-histidinol phosphate + 2-oxoglutarate = 3-(imidazol-4-yl)-2-oxopropyl phosphate + L-glutamate [RHEA:23744]
Step 9 of 9: histidinol dehydrogenase (EC 1.1.1.23). Genes: hisD (Snov_0129, D7A0V6)
  L-histidinol + 2 NAD(+) + H2O = L-histidine + 2 NADH + 3 H(+) [RHEA:20641]
